Organism: Thetidibacter halocola. Proteins placed by automatic annotation (unreviewed entries).

Sub-pathway: isopentenyl diphosphate from 1-deoxy-D-xylulose 5-phosphate
Step 1 of 6: 1-deoxy-D-xylulose-5-phosphate reductoisomerase (EC 1.1.1.267). Genes: dxr (KB874_01855, A0A8J7W9T9)
  2-C-methyl-D-erythritol 4-phosphate + NADP(+) = 1-deoxy-D-xylulose 5-phosphate + NADPH + H(+) [RHEA:13717]
Step 3 of 6: 4-(cytidine 5'-diphospho)-2-C-methyl-D-erythritol kinase (EC 2.7.1.148). Genes: ispE (KB874_19960, A0A8J8BBL9)
  4-CDP-2-C-methyl-D-erythritol + ATP = 4-CDP-2-C-methyl-D-erythritol 2-phosphate + ADP + H(+) [RHEA:18437]
Step 4 of 6: 2-C-methyl-D-erythritol 2,4-cyclodiphosphate synthase (EC 4.6.1.12); 2-C-methyl-D-erythritol 4-phosphate cytidylyltransferase (EC 2.7.7.60). Genes: ispDF (KB874_02540, A0A8J7WAM8)
  4-CDP-2-C-methyl-D-erythritol 2-phosphate = 2-C-methyl-D-erythritol 2,4-cyclic diphosphate + CMP [RHEA:23864]
  2-C-methyl-D-erythritol 4-phosphate + CTP + H(+) = 4-CDP-2-C-methyl-D-erythritol + diphosphate [RHEA:13429]
Step 5 of 6: (E)-4-hydroxy-3-methylbut-2-enyl-diphosphate synthase (flavodoxin) (EC 1.17.7.3). Genes: ispG (KB874_01180, A0A8J8B5W6)
  (2E)-4-hydroxy-3-methylbut-2-enyl diphosphate + oxidized [flavodoxin] + H2O + 2 H(+) = 2-C-methyl-D-erythritol 2,4-cyclic diphosphate + reduced [flavodoxin] [RHEA:43604]
Step 6 of 6: 4-hydroxy-3-methylbut-2-enyl diphosphate reductase (EC 1.17.7.4). Genes: ispH (KB874_19335, A0A8J7WII4)
  dimethylallyl diphosphate + 2 oxidized [2Fe-2S]-[ferredoxin] + H2O = (2E)-4-hydroxy-3-methylbut-2-enyl diphosphate + 2 reduced [2Fe-2S]-[ferredoxin] + 2 H(+) [RHEA:24825]
  isopentenyl diphosphate + 2 oxidized [2Fe-2S]-[ferredoxin] + H2O = (2E)-4-hydroxy-3-methylbut-2-enyl diphosphate + 2 reduced [2Fe-2S]-[ferredoxin] + 2 H(+) [RHEA:24488]

Pathway: isopentenyl diphosphate biosynthesis via DXP pathway (isoprenoid biosynthesis) in Thetidibacter halocola.
